A KEGG organism pathway
Organism: Terrisporobacter petrolearius (Prokaryotes > Bacteria > Clostridia > Terrisporobacter)
The steps and any description are KEGG's general ones. This genome's genes are matched to them by orthology.

Interactions and regulation (reference wiring, genes placed by orthology)
  Key: -> activation, -| inhibition, => induced expression, =| repressed expression, --- binding, -+- dissociation, ..> indirect effect, -/- lost interaction, ... state change.
  Orthophosphate is linked to phoR (relation type not given)
  phoR -> phoP_2 (phosphorylation)
  Potassium cation -> kdpD
  kdpD -> kdpE (phosphorylation)
  kdpE => kdpA; kdpB; kdpC
  graS_1 -> graR_2 (phosphorylation)
  graR_2 => bceA_2; bceB_2
  mprA => mprA
  the complex of cheA + TPHSE_11480 [mcp] -> cheB; cheV (phosphorylation)
  cheB -| TPHSE_11480 [mcp] (demethylation)
  cheR -> TPHSE_11480 [mcp] (methylation)
  rcsC_7 -> regX3_2 (phosphorylation)
  Pyruvate -> ypdA
  ypdA -> ypdB_1 (phosphorylation)

Genes
  cheR (TPHSE_11540): chemotaxis protein methyltransferase CheR [K00575; EC 2.1.1.80]
  thlA (TPHSE_34520): acetyl-CoA C-acetyltransferase [K00626; EC 2.3.1.9]
  glsA2 (TPHSE_37730): glutaminase [K01425; EC 3.5.1.2]
  kdpA (TPHSE_32400): potassium-transporting ATPase potassium-binding subunit [K01546]
  kdpB (TPHSE_32410): potassium-transporting ATPase ATP-binding subunit [K01547; EC 7.2.2.6]
  kdpC (TPHSE_32420): potassium-transporting ATPase KdpC subunit [K01548]
  citF (TPHSE_07860): citrate lyase subunit alpha / citrate CoA-transferase [K01643; EC 2.8.3.10]
  citE (TPHSE_07850): citrate lyase subunit beta / citryl-CoA lyase [K01644; EC 4.1.3.34]
  citD (TPHSE_07840): citrate lyase subunit gamma (acyl carrier protein) [K01646]
  mnaA_1 (TPHSE_05960): UDP-N-acetylglucosamine 2-epimerase (non-hydrolysing) [K01791; EC 5.1.3.14]
  mnaA_2 (TPHSE_09970): UDP-N-acetylglucosamine 2-epimerase (non-hydrolysing) [K01791; EC 5.1.3.14]
  mnaA_3 (TPHSE_34820): UDP-N-acetylglucosamine 2-epimerase (non-hydrolysing) [K01791; EC 5.1.3.14]
  citC (TPHSE_07880): [citrate (pro-3S)-lyase] ligase [K01910; EC 6.2.1.22]
  pstS1_1 (TPHSE_03640): phosphate transport system substrate-binding protein [K02040]
  pstS1_2 (TPHSE_07130): phosphate transport system substrate-binding protein [K02040]
  pstS (TPHSE_32030): phosphate transport system substrate-binding protein [K02040]
  dnaA_1 (TPHSE_00010): chromosomal replication initiator protein [K02313]
  sigD (TPHSE_11410): RNA polymerase sigma factor FliA [K02405]
  hag (TPHSE_11090): flagellin [K02406]
  pomA (TPHSE_11340): chemotaxis protein MotA [K02556]
  rpoN (TPHSE_07720): RNA polymerase sigma-54 factor [K03092]
  dltA (TPHSE_20780): D-alanine--poly(phosphoribitol) ligase subunit 1 [K03367; EC 6.1.1.13]
  TPHSE_11480: hypothetical protein [K03406]
  cheA (TPHSE_11490): two-component system, chemotaxis family, sensor kinase CheA [K03407; EC 2.7.13.3]
  cheB (TPHSE_11500): two-component system, chemotaxis family, protein-glutamate methylesterase/glutaminase [K03412; EC 3.1.1.61, 3.5.1.44]
  cheV (TPHSE_03400): two-component system, chemotaxis family, chemotaxis protein CheV [K03415]
  csrA (TPHSE_11050): carbon storage regulator [K03563]
  dltD (TPHSE_20770): D-alanine transfer protein [K03740]
  citG (TPHSE_07890): triphosphoribosyl-dephospho-CoA synthase [K05966; EC 2.4.2.52]
  hydA (TPHSE_20070): hydrogenase small subunit [K06282; EC 1.12.99.6]
  phoR (TPHSE_30610): two-component system, OmpR family, phosphate regulon sensor histidine kinase PhoR [K07636; EC 2.7.13.3]
  kdpD (TPHSE_32430): Sensor protein KdpD [K07646; EC 2.7.13.3]
  phoP_2 (TPHSE_30620): two-component system, OmpR family, alkaline phosphatase synthesis response regulator PhoP [K07658]
  kdpE (TPHSE_32440): two-component system, OmpR family, KDP operon response regulator KdpE [K07667]
  spo0A (TPHSE_29780): two-component system, response regulator, stage 0 sporulation protein A [K07699]
  agrB (TPHSE_36170): accessory gene regulator B [K07813]
  natA_2 (TPHSE_15430): sodium transport system ATP-binding protein [K09697; EC 7.2.2.4]
  bceA_2 (TPHSE_06360): bacitracin transport system ATP-binding protein [K11631]
  bceB_2 (TPHSE_06370): bacitracin transport system permease protein [K11632]
  graS_2 (TPHSE_26880): two-component system, OmpR family, sensor histidine kinase YxdK [K11633; EC 2.7.13.3]
  yxdL_2 (TPHSE_26870): putative ABC transport system ATP-binding protein [K11635]
  yxdM (TPHSE_26860): putative ABC transport system permease protein [K11636]
  siaM (TPHSE_09640): TRAP-type transport system large permease protein [K11690]
  dltC (TPHSE_20800): D-alanine--poly(phosphoribitol) ligase subunit 2 [K14188; EC 6.1.1.13]
  mprF (TPHSE_29200): phosphatidylglycerol lysyltransferase [K14205; EC 2.3.2.3]
  mprA (TPHSE_23730): two-component system, OmpR family, response regulator CiaR [K14983]
  regX3_2 (TPHSE_23340): two-component system, OmpR family, response regulator VanR [K18344]
  rcsC_7 (TPHSE_23330): two-component system, OmpR family, sensor histidine kinase VanS [K18345; EC 2.7.13.3]
  graS_1 (TPHSE_06350): two-component system, OmpR family, sensor histidine kinase BraS/BceS [K19081; EC 2.7.13.3]
  graR_2 (TPHSE_06340): two-component system, OmpR family, response regulator protein BraR/BceR [K19082]
  ypdA (TPHSE_06540): two-component system, LytTR family, high-concentration pyruvate sensor kinase [K27884; EC 2.7.13.3]
  ypdB_1 (TPHSE_06550): two-component system, LytTR family, high-concentration pyruvate response regulator [K27885]

The pathway described above: Two-component system - Terrisporobacter petrolearius
KEGG pathway tpet02020
Class: Environmental Information Processing > Signal transduction
